L-serine biosynthesis in Ketobacter alkanivorans

Class: Amino-acid biosynthesis. Proteins placed by automatic annotation (unreviewed entries).

Sub-pathway: L-serine from 3-phospho-D-glycerate
Step 1 of 3: phosphoglycerate dehydrogenase (EC 1.1.1.95); 2-oxoglutarate reductase (EC 1.1.1.399). Genes: Kalk_10990 (A0A2K9LKM9), Kalk_13365 (A0A2K9LM43)
  (2R)-3-phosphoglycerate + NAD(+) = 3-phosphooxypyruvate + NADH + H(+) [RHEA:12641]
  (R)-2-hydroxyglutarate + NAD(+) = 2-oxoglutarate + NADH + H(+) [RHEA:49612]
Step 2 of 3: phosphoserine transaminase (EC 2.6.1.52). Genes: Kalk_10995 (A0A2K9LL02)
  O-phospho-L-serine + 2-oxoglutarate = 3-phosphooxypyruvate + L-glutamate [RHEA:14329]
Step 2 of 3: phosphoserine transaminase (EC 2.6.1.52). Genes: serC (Kalk_03690, A0A2K9LH36)
  O-phospho-L-serine + 2-oxoglutarate = 3-phosphooxypyruvate + L-glutamate [RHEA:14329]
  4-(phosphooxy)-L-threonine + 2-oxoglutarate = (R)-3-hydroxy-2-oxo-4-phosphooxybutanoate + L-glutamate [RHEA:16573]
Step 3 of 3: phosphoserine phosphatase (EC 3.1.3.3). Genes: serB (Kalk_14660, A0A2K9LRQ2)
  O-phospho-D-serine + H2O = D-serine + phosphate [RHEA:24873]
  O-phospho-L-serine + H2O = L-serine + phosphate [RHEA:21208]
